Organism: Sclerotinia borealis F-4128. Proteins placed by automatic annotation (unreviewed entries).

Member: tRNA 4-demethylwyosine synthase (AdoMet-dependent) (EC 4.1.3.44). Genes: SBOR_1936 (W9CSV7)
  N(1)-methylguanosine(37) in tRNA(Phe) + pyruvate + S-adenosyl-L-methionine = 4-demethylwyosine(37) in tRNA(Phe) + 5'-deoxyadenosine + L-methionine + CO2 + H2O [RHEA:36347]
Member: tRNA(Phe) (4-demethylwyosine(37)-C(7)) aminocarboxypropyltransferase (EC 2.5.1.114). Genes: SBOR_3952 (W9CIE6)
  4-demethylwyosine(37) in tRNA(Phe) + S-adenosyl-L-methionine = 4-demethyl-7-[(3S)-3-amino-3-carboxypropyl]wyosine(37) in tRNA(Phe) + S-methyl-5'-thioadenosine + H(+) [RHEA:36355]
Member: tRNA(Phe) {7-[3-amino-3-(methoxycarbonyl)propyl]wyosine(37)-N}-methoxycarbonyltransferase (EC 2.3.1.231); tRNA(Phe) [7-(3-amino-3-carboxypropyl)wyosine(37)-O]-methyltransferase (EC 2.1.1.290). Genes: SBOR_4902 (W9CFL6)
  7-[(3S)-(3-amino-3-methoxycarbonyl)propyl]wyosine(37) in tRNA(Phe) + S-adenosyl-L-methionine + CO2 = wybutosine(37) in tRNA(Phe) + S-adenosyl-L-homocysteine + 2 H(+) [RHEA:37119]
  7-[(3S)-3-amino-3-carboxypropyl]wyosine(37) in tRNA(Phe) + S-adenosyl-L-methionine = 7-[(3S)-(3-amino-3-methoxycarbonyl)propyl]wyosine(37) in tRNA(Phe) + S-adenosyl-L-homocysteine [RHEA:36903]

Pathway: wybutosine-tRNA(Phe) biosynthesis (trna modification) in Sclerotinia borealis F-4128.
